Photorespiration

Organism: Secale cereale
Source: Plant Reactome R-SCR-1119312; GO: photorespiration (GO:0009853)

Inferred computationally, by protein orthology, from the curated rice pathway; names of forms and residue numbers follow that pathway's proteins.

Parent pathway: Metabolism and regulation

Steps (the source gives no order; links and order are inferred where one step's product is used by another):

Step 1: glycolate+O2 -> glyoxylate+H2O2
Reaction: glycolate -> glyoxylate
Location: peroxisomal matrix
Catalyst: GLO, (S)-2-hydroxy-acid oxidase activity (EC 1.1.3.15)
Where:
  GLO = any of SECCE2Rv1G0096200, Homologues of Glycolate oxidase, SECCE2Rv1G0121100, SECCE5Rv1G0356190
  Homologues of Glycolate oxidase = any of SECCE5Rv1G0334450, SECCE2Rv1G0082440, SECCEUnv1G0553250
Leads to: step 4, step 2

Step 2: serine+glyoxylate -> glycine+hydroxypyruvate
Reaction: L-Ser + glyoxylate -> hydroxypyruvate + Gly
Location: peroxisomal matrix
Catalyst: SECCE4Rv1G0244770, L-serine:glyoxylate transaminase activity (EC 2.6.1.45)
Where:
  L-Ser = L-serine
  hydroxypyruvate = 3-hydroxypyruvic acid
  Gly = glycine
Leads to: step 3

Step 3: hydroxypyruvate+NADH -> glycerate+NAD+
Reaction: hydroxypyruvate + NADH -> glycerate + NAD+
Location: peroxisomal matrix
Catalyst: SECCEUnv1G0550030, hydroxypyruvate reductase (NADH) activity (EC 1.1.1.29)
Where:
  glycerate = D-glyceric acid

Step 4: glyoxylate+glutamate -> glycine+alpha-ketoglutarate
Reaction: L-Glu + glyoxylate -> Gly + 2OG
Location: peroxisomal matrix
Catalyst: SECCE2Rv1G0097590, glycine:2-oxoglutarate transaminase activity (EC 2.6.1.4)
Where:
  L-Glu = L-glutamic acid
  2OG = 2-oxoglutarate(2-)

Step 5: D-ribulose-1,5-bisphosphate+O2 -> 2-phosphoglycolate+3-phosphoglycerate
Reaction: D-ribulose-1,5-bisphosphate + O2 -> 2-phosphoglycolate + 3PG
Location: chloroplast
Catalyst: RuBisCO, ribulose-bisphosphate carboxylase activity (EC 4.1.1.39)
Where:
  D-ribulose-1,5-bisphosphate = D-ribose 1,5-bisphosphate
  2-phosphoglycolate = 2-phosphoglycolic acid
  3PG = 3-phosphonato-D-glycerate(3-)
  RuBisCO = complex of Homologues of rbcS, Homologues of rbcL
  Homologues of rbcS = any of SECCE5Rv1G0321540, SECCE5Rv1G0321210, SECCE2Rv1G0065910, SECCE2Rv1G0065920, SECCE2Rv1G0065900, SECCE2Rv1G0065930, SECCE2Rv1G0065950, SECCE7Rv1G0520090, SECCE7Rv1G0520070, SECCE2Rv1G0065940, SECCE1Rv1G0021230
  Homologues of rbcL = any of SECCE1Rv1G0035650, SECCE5Rv1G0334310, SECCEUnv1G0549710, SECCEUnv1G0541460, SECCE2Rv1G0096420, SECCEUnv1G0556360, SECCE1Rv1G0058730
Leads to: step 6

Step 6: 2-phosphoglycolate+H2O -> glycolate+phosphate
Reaction: 2-phosphoglycolate + H2O -> glycolate + phosphate
Location: chloroplast
Catalyst: SECCE5Rv1G0322200, phosphoglycolate phosphatase activity (EC 3.1.3.18)
Where:
  glycolate = glycolic acid

Step 7: glycine+5,10-CH2-THF -> serine+THF
Reaction: Gly + 5,10-methylene-THF -> L-Ser + THF
Location: mitochondrial matrix
Where:
  5,10-methylene-THF = (6R)-5,10-methylenetetrahydrofolate(2-)
  THF = (6S)-5,6,7,8-tetrahydrofolate(2-)
Leads to: step 8

Step 8: glycine+NAD+THF -> 5,10-ch2-THF+CO2+NH3+NADH
Reaction: Gly + NAD+ + THF -> 5,10-methylene-THF + CO2 + NADH + NH3
Location: mitochondrial matrix
Catalyst: GDC, glycine dehydrogenase (decarboxylating) activity (EC 1.4.4.2)
Where:
  GDC = complex of SECCE6Rv1G0408600, SECCE1Rv1G0010260, SECCE3Rv1G0184540, SECCE2Rv1G0121080
Leads to: step 7

Step 9: glycerate+ATP -> 3-phosphoglycerate+ADP
Reaction: glycerate + ATP -> ADP + 3PG
Location: chloroplast

Members (32): SECCE1Rv1G0010260, SECCE1Rv1G0021230, SECCE1Rv1G0035650, SECCE1Rv1G0058730, SECCE2Rv1G0065900, SECCE2Rv1G0065910, SECCE2Rv1G0065920, SECCE2Rv1G0065930, SECCE2Rv1G0065940, SECCE2Rv1G0065950, SECCE2Rv1G0082440, SECCE2Rv1G0096200, SECCE2Rv1G0096420, SECCE2Rv1G0097590, SECCE2Rv1G0121080, SECCE2Rv1G0121100, SECCE3Rv1G0184540, SECCE4Rv1G0244770, SECCE5Rv1G0321210, SECCE5Rv1G0321540, SECCE5Rv1G0322200, SECCE5Rv1G0334310, SECCE5Rv1G0334450, SECCE5Rv1G0356190, SECCE6Rv1G0408600, SECCE7Rv1G0520070, SECCE7Rv1G0520090, SECCEUnv1G0541460, SECCEUnv1G0549710, SECCEUnv1G0550030, SECCEUnv1G0553250, SECCEUnv1G0556360